A KEGG organism pathway
Organism: Dermabacter vaginalis (Prokaryotes > Bacteria > Actinomycetota > Dermabacter)
The steps and any description are KEGG's general ones. This genome's genes are matched to them by orthology.
Only part of this genome's gene assignments is listed here.

[Reactions]
Acylglycerone phosphate => O-Alkylglycerone phosphate. Acylglycerone phosphate + Long-chain alcohol <=> O-Alkylglycerone phosphate + Long-chain acid anion (R04311, EC 2.5.1.26). Catalysed by alkyldihydroxyacetonephosphate synthase: DAD186_19540.

The pathway described above: Ether lipid metabolism - Dermabacter vaginalis
KEGG pathway dva00565
Class: Metabolism > Lipid metabolism
